# N-metabolism > N-degradation

Organism: Chlamydomonas reinhardtii
Source: MapMan bin assignment (MapMan 3, JGI v5.5)

N-metabolism > N-degradation > glutamate dehydrogenase (2):
CHLRE_05g232150v5, CHLRE_09g388800v5

Identifier: 12.3
Parent bin: N-metabolism
Child terms with annotated genes: N-metabolism > N-degradation > glutamate dehydrogenase (2)
